Gluconeogenesis in Companilactobacillus versmoldensis DSM 14857 = KCTC 3814

Class: Carbohydrate biosynthesis. Proteins placed by automatic annotation (unreviewed entries).

Member: fructose-bisphosphatase (EC 3.1.3.11). Genes: fbp (FC27_GL001941, A0A0R1SDS7)
  beta-D-fructose 1,6-bisphosphate + H2O = beta-D-fructose 6-phosphate + phosphate [RHEA:11064]
Member: pyruvate, water dikinase (EC 2.7.9.2). Genes: FC27_GL000245 (A0A0R1SPX2)
  pyruvate + ATP + H2O = phosphoenolpyruvate + AMP + phosphate + 2 H(+) [RHEA:11364]
Member: glucose-6-phosphate isomerase (EC 5.3.1.9). Genes: pgi (FC27_GL001017, A0A0R1SPN2)
  alpha-D-glucose 6-phosphate = beta-D-fructose 6-phosphate [RHEA:11816]
Member: triose-phosphate isomerase (EC 5.3.1.1). Genes: tpiA (FC27_GL001681, A0A0R1SNJ1)
  D-glyceraldehyde 3-phosphate = dihydroxyacetone phosphate [RHEA:18585]
